Bladder cancer
Sus scrofa pathway, WikiPathways WP2828
This pathway was inferred from Homo sapiens pathway WP2828.gpml (WP2828_r140995) with a 93.0% conversion rate.
Classified as: cancer pathway; bladder urothelial cell; cancer; papillary renal cell carcinoma; urinary bladder cancer; bladder disease; disease pathway

The urothelium covers the luminal surface of almost the entire urinary tract, extending from the renal pelvis, through the ureter and bladder, to the proximal urethra. The majority of urothelial carcinomas are bladder carcinomas, and urothelial carcinomas of the renal pelvis and ureter account for only approximately 7% of the total. Urothelial tumors arise and evolve through divergent phenotypic pathways. Some tumors progress from urothelial hyperplasia to low-grade non-invasive superficial papillary tumors. More aggressive variants arise either from flat, high-grade carcinoma in situ (CIS) and progress to invasive tumors, or they arise de novo as invasive tumors. Low-grade papillary tumors frequently show a constitutive activation of the receptor tyrosine kinase-Ras pathway, exhibiting activating mutations in the HRAS and fibroblast growth factor receptor 3 (FGFR3) genes. In contrast, CIS and invasive tumors frequently show alterations in the TP53 and RB genes and pathways. Invasion and metastases are promoted by several factors that alter the tumor microenvironment, including the aberrant expression of  E-cadherins (E-cad), matrix metalloproteinases (MMPs), angiogenic factors such as vascular endothelial growth factor (VEGF). Phosphorylation sites were added based on information from PhosphoSitePlus (R), https://www.phosphosite.org.

Proteins on this pathway have targeted assays available via the CPTAC Assay Portal.

Interactions (the order is not curated; it follows the arrows of the diagram):
1. HRAS leads to (BRAF, RAF1, ARAF)
2. (BRAF, RAF1, ARAF) leads to (MAP2K1 {P at Ser218, P at Ser222}, MAP2K2 {P at Ser226, P at Ser222})
3. (MAP2K1 {P at Ser218, P at Ser222}, MAP2K2 {P at Ser226, P at Ser222}) leads to MAPK1 {P at Tyr187, P at Thr185}
4. MAPK1 {P at Tyr187, P at Thr185} leads to RPS6KA5 {P at Thr581} [nucleus]
5. RPS6KA5 {P at Thr581} [nucleus] -> MYC [nucleus] (transcription/translation)
6. MYC [nucleus] -> (CCND1, CDK4) (transcription/translation)
7. Normal urothelium leads to Hyperplasia (dashed line)
8. Hyperplasia leads to Low-grade non-invasive papillary tumor (dashed line)
9. Low-grade non-invasive papillary tumor leads to Recurrence (dashed line)
10. Recurrence leads to Invasive tumor (High-grade) (dashed line)
11. Invasive tumor (High-grade) leads to Metastasis (dashed line)
12. Normal urothelium leads to CIS / dysplasia (dashed line)
13. CIS / dysplasia leads to Invasive tumor (High-grade) (dashed line)
14. FGFR3 leads to (HRAS, NRAS, KRAS) (dashed line)
15. (HRAS, NRAS, KRAS) leads to (BRAF, RAF1, ARAF)
16. (HRAS, NRAS, KRAS) leads to PI3K (PMID 24122582)
17. Promoter methylation [nucleus] -> (DAPK1, DAPK2, DAPK3) (transcription/translation)
18. Promoter methylation [nucleus] -> RASSF1 [nucleus] (transcription/translation)
19. Promoter methylation [nucleus] -> P14ARF (CDKN2A) [nucleus] (transcription/translation)
20. (DAPK1, DAPK2, DAPK3) is converted to (DAPK1, DAPK2, DAPK3)
21. (DAPK1, DAPK2, DAPK3) inhibits MAPK1 {P at Tyr187, P at Thr185}
22. RASSF1 [nucleus] is converted to RASSF1
23. RASSF1 inhibits (HRAS, NRAS, KRAS)
24. P14ARF (CDKN2A) [nucleus] inhibits MDM2 [nucleus]
25. MDM2 [nucleus] inhibits TP53 [nucleus]
26. TP53 [nucleus] -> CDKN1A [nucleus] (transcription/translation)
27. TP53 [nucleus] -> THBS1 [nucleus] (transcription/translation)
28. CDKN1A [nucleus] inhibits (CCND1, CDK4)
29. THBS1 [nucleus] leads to [Angiogenesis] [nucleus] (dashed line)
30. P14ARF (CDKN2A) [nucleus] inhibits (CCND1, CDK4)
31. CCND1 [nucleus] leads to RB1 {P at Ser780} [nucleus]
32. RB1 {P at Ser780} [nucleus] binds E2F1 [nucleus]
33. E2F1 [nucleus] leads to G1/S progression [nucleus]
34. SRC <=> UPK3A
35. SRC is converted to (MMP2, MMP9)
36. (MMP2, MMP9) is converted to HBEGF
37. HBEGF leads to EGFR
38. EGFR leads to [ErbB signaling pathway] (dashed line)
39. [ErbB signaling pathway] -> VEGFA [nucleus] (transcription/translation)
40. [ErbB signaling pathway] -> (MMP1, MMP2, MMP9) (transcription/translation)
41. [ErbB signaling pathway] -> CXCL8 [nucleus] (transcription/translation)
42. VEGFA [nucleus] leads to Endothelial cell proliferation [nucleus] (dashed line)
43. VEGFA [nucleus] leads to Endothelial cell migration [nucleus] (dashed line)
44. Endothelial cell proliferation [nucleus] leads to [Angiogenesis] [nucleus] (dashed line)
45. Endothelial cell migration [nucleus] leads to [Angiogenesis] [nucleus] (dashed line)
46. (MMP1, MMP2, MMP9) leads to Degradation of extracellular matrix [nucleus] (dashed line)
47. Degradation of extracellular matrix [nucleus] leads to Endothelial cell migration [nucleus] (dashed line)
48. CXCL8 [nucleus] leads to Chemoattraction of endothelial cells [nucleus] (dashed line)
49. Chemoattraction of endothelial cells [nucleus] leads to Endothelial cell migration [nucleus] (dashed line)
50. MMP2 is converted to UPK3A
51. EGF leads to (EGFR, ERBB2)
52. ERBB2 leads to (HRAS, NRAS, KRAS) (dashed line)
53. Reduced expression leads to CDH1 (dashed line)
54. CDH1 leads to Defect in cell-cell adhesion (dashed line)
55. TYMP leads to Oxidative stress (dashed line)
56. Oxidative stress -> VEGFA [nucleus] (transcription/translation)
57. Oxidative stress -> (MMP1, MMP2, MMP9) (transcription/translation)
58. Oxidative stress -> CXCL8 [nucleus] (transcription/translation)

Also drawn, without a connecting line: (p85-Beta (PIK3R2), PIK3R1)

Genes and proteins (39): DAPK1, CCND1, E2F1, VEGFA, FGFR3, EGF, MYC, CDH1, DAPK2, THBS1, EGFR, CDKN1A, RPS6KA5, CDKN2A, CXCL8, ERBB2, PIK3R2, MMP1, BRAF, MDM2, DAPK3, HRAS, TP53, RB1, PIK3R1, RASSF1, CDK4, NRAS, KRAS, RAF1, ARAF, MMP2, MMP9, HBEGF, UPK3A, SRC, MAP2K1, MAP2K2, MAPK1

Linked pathways: p53 signaling pathway; ErbB signaling pathway; Cell cycle; MAPK signaling pathway; Adherens junction; VEGF signaling pathway; Angiogenesis
Diagram labels: Urothelial cell; Legend; Activating mutation; Nucleus; Inactivating mutation
Notes on components:
- MYC: "C-MYC" originally
Literature for components:
- FGFR3: PMID 16474624, 22899908, 23175443
- PIK3R1: PMID 22417847
References:
- Juanpere N et al. (2012) Mutations in FGFR3 and PIK3CA, singly or combined with RAS and AKT1, are associated with AKT but not with MAPK pathway activation in urothelial bladder cancer. Hum Pathol. PMID 22417847
- Bladder Cancer Pathway http://www.genome.jp/dbget-bin/www_bget?pathway:map05219. KEGG Pathway map05219
- Calderaro J et al. (2014) PI3K/AKT pathway activation in bladder carcinogenesis. Int J Cancer. PMID 24122582
- di Martino E et al. (2012) A Decade of FGF Receptor Research in Bladder Cancer: Past, Present, and Future Challenges. Adv Urol. PMID 22899908
- Hornbeck PV et al. (2015) PhosphoSitePlus, 2014: mutations, PTMs and recalibrations. Nucleic Acids Res. PMID 25514926
- Wolf EM et al. (2005) Mechanisms of Disease: genetic and epigenetic alterations that drive bladder cancer. http://www.ncbi.nlm.nih.gov/pubmed/16474624. PMID 16474624
- Williams SV et al. (2013) Oncogenic FGFR3 gene fusions in bladder cancer. Hum Mol Genet. PMID 23175443